Zymoseptoria_brevis_gca_000966595.ASM96659v1-M-810.5470989025156 (icakin/zt-temperature-prothioconazole): Arginine and proline metabolism
Organism: Zymoseptoria brevis
19 reactions and 19 genes.
The model file names no subsystems; reactions are grouped by the subsystem or pathway that their identifiers have in BiGG, VMH, KEGG or MetaCyc, so a group may be only a fragment of its pathway.

1. L-arginine.NADPH:oxygen oxidoreductase (nitric-oxide-forming) (1.14.13.39) (UF00400_C)
   2 L-argininium + 3 NADPH(4-) + 4 dioxygen + H+ => 2 L-citrulline zwitterion + 3 NADP(3-) + 2 nitric oxide + 4 water  (cytosol)
   Genes: KJY00743

2. 4-Aminobutyraldehyde:NAD+ oxidoreductase(1.2.1.3|1.2.1.19|1.2.1.-) (UF00492_M)
   4-ammoniobutanal + water + NAD(1-) => 4-aminobutanoate + 3 H+ + NADH(2-)  (mitochondrion)
   Genes: KJY01957 or KJX97185 or KJX94385 or KJX95724

3. spermidine:oxygen oxidoreductase (spermidine-forming) (1.5.3.16|1.5.3.17) (UF00785_C)
   water + dioxygen + spermine(4+) => 3-aminopropanal + hydrogen peroxide + spermidine(3+) + H+  (cytosol)
   Genes: KJX97377

4. spermidine:(acceptor) oxidoreductase (1.5.3.14) (UF00784_C)
   water + dioxygen + spermidine(3+) => trimethylenediaminium(2+) + 4-ammoniobutanal + hydrogen peroxide  (cytosol)
   Genes: KJX94209

5. spermidine:oxygen oxidoreductase (3-aminopropanal-forming) (1.5.3.17) (UF00786_C)
   water + dioxygen + spermidine(3+) => 3-aminopropanal + hydrogen peroxide + putrescine + H+  (cytosol)
   Genes: KJX97377

6. acetyl-CoA:L-glutamate N-acetyltransferase (2.3.1.1) (UF00872_M)
   acetyl-CoA(4-) + L-glutamate => N-acetyl-L-glutamate(2-) + coenzyme A(4-) + H+  (mitochondrion)
   Genes: KJY02460

7. ATP:N-acetyl-L-glutamate 5-phosphotransferase (2.7.2.8) (UF01407_M)
   N-acetyl-L-glutamate(2-) + ATP(4-) => N-acetyl-L-glutamyl 5-phosphate + ADP(3-)  (mitochondrion)
   Genes: KJY00717

8. N-acetyl-L-glutamate-5-semialdehyde:NADP+ 5-oxidoreductase (phosphrylating) (1.2.1.38) (UF00501_M)
   N-acetyl-L-glutamyl 5-phosphate + 2 H+ + NADPH(4-) => N-acetyl-L-glutamate 5-semialdehyde + NADP(3-) + hydrogenphosphate  (mitochondrion)
   Genes: KJY00717

9. N2-Acetyl-L-ornithine:2-oxoglutarate aminotransferase (2.6.1.11) (UF01200_M)
   N-acetyl-L-glutamate 5-semialdehyde + L-glutamate => N(2)-acetyl-L-ornithine zwitterion + 2-oxoglutarate + H+  (mitochondrion)
   Genes: KJX94763

10. N2-Acetyl-L-ornithine:L-glutamate N-acetyltransferase (2.3.1.35) (UF00991_M)
   N(2)-acetyl-L-ornithine zwitterion + L-glutamate => N-acetyl-L-glutamate(2-) + L-ornithinium(1+)  (mitochondrion)
   Genes: KJX98420

11. L-Arginine amidinohydrolase (3.5.3.1) (UF01788_C)
   L-argininium + water => L-ornithinium(1+) + Urea  (cytosol)
   Genes: KJX98594

12. Carbamoyl-phosphate:L-ornithine carbamoyltransferase (2.1.3.3) (UF00861_C)
   carbamoyl phosphate(2-) + L-ornithinium(1+) => L-citrulline zwitterion + H+ + hydrogenphosphate  (cytosol)
   Genes: KJX92242

13. L-Ornithine:2-oxo-acid aminotransferase (2.6.1.13) (UF01203_C)
   2-oxoglutarate + L-ornithinium(1+) => L-glutamic 5-semialdehyde zwitterion + L-glutamate  (cytosol)
   Genes: KJX97024

14. spontaneous reaction (UF02906_C)
   L-glutamic 5-semialdehyde zwitterion <=> (S)-1-pyrroline-5-carboxylate + water + H+  (cytosol)

15. L-Proline:NADP+ 5-oxidoreductase (1.5.1.2) (UF00763_C)
   (S)-1-pyrroline-5-carboxylate + 2 H+ + NADPH(4-) => NADP(3-) + L-proline zwitterion  (cytosol)
   Genes: KJX94550 or KJY00039

16. L-Proline:NAD+ 5-oxidoreductase (1.5.1.2) (UF00764_C)
   (S)-1-pyrroline-5-carboxylate + 2 H+ + NADH(2-) => NAD(1-) + L-proline zwitterion  (cytosol)
   Genes: KJX94550 or KJY00039

17. ATP:L-glutamate 5-phosphotransferase (2.7.2.11) (UF01404_C)
   ATP(4-) + L-glutamate => ADP(3-) + L-gamma-glutamyl phosphate(2-)  (cytosol)
   Genes: KJY02410

18. L-glutamate-5-semialdehyde:NADP+ 5-oxidoreductase (phosphorylating) (1.2.1.41) (UF00505_C)
   L-gamma-glutamyl phosphate(2-) + H+ + NADPH(4-) => L-glutamic 5-semialdehyde zwitterion + NADP(3-) + hydrogenphosphate  (cytosol)
   Genes: KJY00850

19. L-ornithine carboxy-lyase (putrescine-forming) (4.1.1.17) (UF01883_C)
   H+ + L-ornithinium(1+) => carbon dioxide + putrescine  (cytosol)
   Genes: KJX95718